Pathway: Lysine degradation - Notothenia coriiceps (black rockcod)
KEGG pathway ncc00310
Organism: Notothenia coriiceps (black rockcod) (Eukaryotes > Animals > Fishes > other Teleostei)
The steps and any description are KEGG's general ones. This genome's genes are matched to them by orthology.
Class: Metabolism > Amino acid metabolism

## Lysine degradation, lysine => saccharopine => acetoacetyl-CoA (module M00032, partly present)
1. L-Lysine => N6-(L-1,3-Dicarboxypropyl)-L-lysine. Reaction R00716. No gene is listed for this step.
2. N6-(L-1,3-Dicarboxypropyl)-L-lysine <=> L-2-Aminoadipate 6-semialdehyde. Reaction R02313. No gene is listed for this step.
3. L-2-Aminoadipate 6-semialdehyde => L-2-Aminoadipate. L-2-Aminoadipate 6-semialdehyde + NAD+ + H2O <=> L-2-Aminoadipate + NADH + H+ (R03102, EC 1.2.1.31). Catalysed by aldehyde dehydrogenase family 7 member A1: aldh7a1 (104947674). Alternatively: L-2-Aminoadipate 6-semialdehyde + NADP+ + H2O <=> L-2-Aminoadipate + NADPH + H+ (R03103, EC 1.2.1.31). Catalysed by aldehyde dehydrogenase family 7 member A1: aldh7a1.
4. L-2-Aminoadipate <=> 2-Oxoadipate. L-2-Aminoadipate + 2-Oxoglutarate <=> 2-Oxoadipate + L-Glutamate (R01939, EC 2.6.1.39). Catalysed by kynurenine/2-aminoadipate aminotransferase: aadat (104951126).
5. 2-Oxoadipate + Enzyme N6-(lipoyl)lysine => [Dihydrolipoyllysine-residue succinyltransferase] S-glutaryldihydrolipoyllysine. 2-Oxoadipate + Enzyme N6-(lipoyl)lysine <=> [Dihydrolipoyllysine-residue succinyltransferase] S-glutaryldihydrolipoyllysine + CO2 (R01940, EC 1.2.4.-). Catalysed by 2-oxoadipate dehydrogenase E1 component: 104940829. Alternatively: 2-Oxoadipate + Thiamin diphosphate <=> 4-Carboxy-1-hydroxybutyryl-ThPP + CO2 (R13166, EC 1.2.4.-). Catalysed by 2-oxoadipate dehydrogenase E1 component: 104940829. Then: 4-Carboxy-1-hydroxybutyryl-ThPP + Enzyme N6-(lipoyl)lysine <=> [Dihydrolipoyllysine-residue succinyltransferase] S-glutaryldihydrolipoyllysine + Thiamin diphosphate (R13167, EC 1.2.4.-). Catalysed by 2-oxoadipate dehydrogenase E1 component: 104940829.
6. [Dihydrolipoyllysine-residue succinyltransferase] S-glutaryldihydrolipoyllysine => Glutaryl-CoA. Glutaryl-CoA + Enzyme N6-(dihydrolipoyl)lysine <=> CoA + [Dihydrolipoyllysine-residue succinyltransferase] S-glutaryldihydrolipoyllysine (R02571, EC 2.3.1.61). Catalysed by 2-oxoglutarate dehydrogenase E2 component (dihydrolipoamide succinyltransferase): dlst (104963636), 104964429.
  Alternative to steps 5-6: 2-Oxoadipate => Glutaryl-CoA. 2-Oxoadipate + CoA + NAD+ <=> Glutaryl-CoA + CO2 + NADH + H+ (R01933, EC 1.2.1.-). Catalysed by 2-oxoglutarate dehydrogenase E2 component (dihydrolipoamide succinyltransferase): dlst, 104964429; 2-oxoadipate dehydrogenase E1 component: 104940829.
7. New starting compound: Enzyme N6-(dihydrolipoyl)lysine => Enzyme N6-(lipoyl)lysine. Reaction R07618. No gene is listed for this step.
8. From the product of step 6: Glutaryl-CoA => Crotonoyl-CoA. Glutaryl-CoA + Electron-transferring flavoprotein <=> Crotonoyl-CoA + Reduced electron-transferring flavoprotein + CO2 (R02488, EC 1.3.8.6). Catalysed by glutaryl-CoA dehydrogenase: gcdh (104942041), gcdha (104967895).
9. Crotonoyl-CoA => (S)-3-Hydroxybutanoyl-CoA. (S)-3-Hydroxybutanoyl-CoA <=> Crotonoyl-CoA + H2O (R03026, EC 4.2.1.17). Catalysed by enoyl-CoA hydratase: echs1 (104961349); enoyl-CoA hydratase / 3-hydroxyacyl-CoA dehydrogenase / 3,2-trans-enoyl-CoA isomerase: ehhadh (104957955); enoyl-CoA hydratase / long-chain 3-hydroxyacyl-CoA dehydrogenase: hadhab (104942173).
10. (S)-3-Hydroxybutanoyl-CoA <=> Acetoacetyl-CoA. (S)-3-Hydroxybutanoyl-CoA + NAD+ <=> Acetoacetyl-CoA + NADH + H+ (R01975, EC 1.1.1.35). Catalysed by 3-hydroxyacyl-CoA dehydrogenase: hadh (104953566); enoyl-CoA hydratase / 3-hydroxyacyl-CoA dehydrogenase / 3,2-trans-enoyl-CoA isomerase: ehhadh.

## Further reactions
  Acetoacetyl-CoA => Acetyl-CoA. 2 Acetyl-CoA <=> CoA + Acetoacetyl-CoA (R00238, EC 2.3.1.9). Catalysed by acetyl-CoA C-acetyltransferase: acat2 (104947003), acat1 (104950759).
  Protein lysine => Procollagen 5-hydroxy-L-lysine. Protein lysine + 2-Oxoglutarate + Oxygen <=> Procollagen 5-hydroxy-L-lysine + Succinate + CO2 (R03376, EC 1.14.11.4). Catalysed by procollagen-lysine,2-oxoglutarate 5-dioxygenase 1: plod1a (104967336).
  Procollagen 5-hydroxy-L-lysine => 5-(D-Galactosyloxy)-L-lysine-procollagen. UDP-alpha-D-galactose + Procollagen 5-hydroxy-L-lysine <=> UDP + 5-(D-Galactosyloxy)-L-lysine-procollagen (R03380, EC 2.4.1.50). Catalysed by collagen beta-1,O-galactosyltransferase: colgalt1a (104952504), 104962415, cercam (104968177).
  L-Hydroxylysine => 5-Phosphooxy-L-lysine. GTP + L-Hydroxylysine <=> GDP + 5-Phosphooxy-L-lysine (R03378, EC 2.7.1.81). Catalysed by hydroxylysine kinase: hykk (104941681).
  5-Phosphooxy-L-lysine => L-2-Aminoadipate 6-semialdehyde. 5-Phosphooxy-L-lysine + H2O <=> L-2-Aminoadipate 6-semialdehyde + Ammonia + Orthophosphate (R10270, EC 4.2.3.134). Catalysed by 5-phosphonooxy-L-lysine phospho-lyase: phykpl (104954680).
  Protein lysine => Protein N6-methyl-L-lysine. Protein lysine + S-Adenosyl-L-methionine <=> Protein N6-methyl-L-lysine + S-Adenosyl-L-homocysteine (R03875, EC 2.1.1.354, 2.1.1.355, 2.1.1.356, 2.1.1.357, 2.1.1.359, 2.1.1.360, 2.1.1.361, 2.1.1.367, 2.1.1.370, 2.1.1.371, 2.1.1.60). Catalysed by [histone H3]-lysine9 N-methyltransferase (ecotropic virus integration site 1 protein): mecom (104952759); [histone H3]-lysine4 N-trimethyltransferase ASH1L: ash1l (104942643), ash1l (104958848); [histone H3]-lysine4 N-trimethyltransferase MLL2: kmt2d (104956939); [histone H3]-lysine4 N-trimethyltransferase MLL3: kmt2cb (104957667); [histone H3]-lysine4 N-trimethyltransferase MLL5: kmt2e (104950113); [histone H3]-lysine9 N-trimethyltransferase SUV39H: suv39h1a (104953540); [histone H3]-lysine9 N-trimethyltransferase EHMT: ehmt1b (104944159), ehmt2 (104964983); [histone H3]-lysine4 N-trimethyltransferase SETD1: setd1ba (104953386); [histone H3]-lysine36 N-trimethyltransferase: setd2 (104948745), 104957630; [histone H3]-lysine4 N-dimethyltransferase / [histone H3]-lysine27 N-dimethyltransferase: nsd3 (104951617); [histone H3]-lysine4/36 N-trimethyltransferase SMYD: smyd2a (104942205), smyd2 (104955030), smyd3 (104955590), smyd1b (104966529); [histone H3]-lysine79 N-trimethyltransferase: 104968234; [histone H4]-lysine20 N-methyltransferase SETD8: kmt5aa (104947636), kmt5ab (104962306); [histone H3]-lysine27 N-trimethyltransferase EZH2: ezh2 (104940789); [histone H3]-lysine9 N-trimethyltransferase PRDM2: prdm2b (104951536), prdm2a (104955184); [histone H3]-lysine36 N-dimethyltransferase SETMAR: setmar (104943860); [histone H3]-lysine4 N-trimethyltransferase MLL4: 104960690, kmt2bb (104961389); [histone H3]-lysine27 N-trimethyltransferase EZH1: ezh1 (104944052); calmodulin-lysine N-methyltransferase: 104945065; [histone H3]-lysine4 N-trimethyltransferase PRDM7/9: 104945047; [histone H3]-lysine9 N-methyltransferase: prdm16 (104948658).
  Protein N6-methyl-L-lysine => Protein N6,N6-dimethyl-L-lysine. S-Adenosyl-L-methionine + Protein N6-methyl-L-lysine <=> S-Adenosyl-L-homocysteine + Protein N6,N6-dimethyl-L-lysine (R04866, EC 2.1.1.354, 2.1.1.355, 2.1.1.356, 2.1.1.357, 2.1.1.359, 2.1.1.360, 2.1.1.362, 2.1.1.370, 2.1.1.371, 2.1.1.60). Catalysed by [histone H3]-lysine4 N-trimethyltransferase ASH1L: ash1l; [histone H3]-lysine4 N-trimethyltransferase MLL2: kmt2d; [histone H3]-lysine4 N-trimethyltransferase MLL3: kmt2cb; [histone H3]-lysine4 N-trimethyltransferase MLL5: kmt2e; [histone H3]-lysine9 N-trimethyltransferase SUV39H: suv39h1a; [histone H3]-lysine9 N-trimethyltransferase EHMT: ehmt1b, ehmt2; [histone H3]-lysine4 N-trimethyltransferase SETD1: setd1ba; [histone H3]-lysine36 N-trimethyltransferase: setd2, 104957630; [histone H3]-lysine4 N-dimethyltransferase / [histone H3]-lysine27 N-dimethyltransferase: nsd3; [histone H3]-lysine4/36 N-trimethyltransferase SMYD: smyd2a, smyd2, smyd3, smyd1b; [histone H3]-lysine79 N-trimethyltransferase: 104968234; [histone H4]-N-methyl-L-lysine20 N-methyltransferase: kmt5b (104958752); [histone H3]-lysine27 N-trimethyltransferase EZH2: ezh2; [histone H3]-lysine9 N-trimethyltransferase PRDM2: prdm2b, prdm2a; [histone H3]-lysine36 N-dimethyltransferase SETMAR: setmar; [histone H3]-lysine4 N-trimethyltransferase MLL4: 104960690, kmt2bb; [histone H3]-lysine27 N-trimethyltransferase EZH1: ezh1; calmodulin-lysine N-methyltransferase: 104945065; [histone H3]-lysine4 N-trimethyltransferase PRDM7/9: 104945047.
  Protein N6,N6-dimethyl-L-lysine => Protein N6,N6,N6-trimethyl-L-lysine. S-Adenosyl-L-methionine + Protein N6,N6-dimethyl-L-lysine <=> S-Adenosyl-L-homocysteine + Protein N6,N6,N6-trimethyl-L-lysine (R04867, EC 2.1.1.354, 2.1.1.355, 2.1.1.356, 2.1.1.359, 2.1.1.360, 2.1.1.366, 2.1.1.60). Catalysed by [histone H3]-lysine4 N-trimethyltransferase ASH1L: ash1l; [histone H3]-lysine4 N-trimethyltransferase MLL2: kmt2d; [histone H3]-lysine4 N-trimethyltransferase MLL3: kmt2cb; [histone H3]-lysine4 N-trimethyltransferase MLL5: kmt2e; [histone H3]-lysine9 N-trimethyltransferase SUV39H: suv39h1a; [histone H3]-lysine9 N-trimethyltransferase EHMT: ehmt1b, ehmt2; [histone H3]-N6,N6-dimethyl-lysine9 N-methyltransferase: setdb1b (104944919); [histone H3]-lysine4 N-trimethyltransferase SETD1: setd1ba; [histone H3]-lysine36 N-trimethyltransferase: setd2, 104957630; [histone H3]-lysine4 N-dimethyltransferase / [histone H3]-lysine27 N-dimethyltransferase: nsd3; [histone H3]-lysine4/36 N-trimethyltransferase SMYD: smyd2a, smyd2, smyd3, smyd1b; [histone H3]-lysine79 N-trimethyltransferase: 104968234; [histone H3]-lysine27 N-trimethyltransferase EZH2: ezh2; [histone H3]-lysine9 N-trimethyltransferase PRDM2: prdm2b, prdm2a; [histone H3]-lysine4 N-trimethyltransferase MLL4: 104960690, kmt2bb; [histone H3]-lysine27 N-trimethyltransferase EZH1: ezh1; calmodulin-lysine N-methyltransferase: 104945065; [histone H3]-lysine4 N-trimethyltransferase PRDM7/9: 104945047.
  N6,N6,N6-Trimethyl-L-lysine => (3S)-3-Hydroxy-N6,N6,N6-trimethyl-L-lysine. N6,N6,N6-Trimethyl-L-lysine + 2-Oxoglutarate + Oxygen <=> (3S)-3-Hydroxy-N6,N6,N6-trimethyl-L-lysine + Succinate + CO2 (R03451, EC 1.14.11.8). Catalysed by trimethyllysine dioxygenase: 104948915.
  4-Trimethylammoniobutanal => 4-Trimethylammoniobutanoate. 4-Trimethylammoniobutanal + NAD+ + H2O <=> 4-Trimethylammoniobutanoate + NADH + H+ (R03283, EC 1.2.1.3, 1.2.1.47). Catalysed by aldehyde dehydrogenase (NAD+): 104944191, 104957501, 104957502, aldh3a2b (104958813), 104960140; aldehyde dehydrogenase family 9 member A1: 104949684, aldh9a1 (104957497); aldehyde dehydrogenase family 7 member A1: aldh7a1.
  4-Trimethylammoniobutanoate => Carnitine. 4-Trimethylammoniobutanoate + 2-Oxoglutarate + Oxygen <=> Carnitine + Succinate + CO2 (R02397, EC 1.14.11.1). Catalysed by gamma-butyrobetaine dioxygenase: bbox1 (104955316).
